Clusters of the STRING functional association network
Organism: Cryptococcus deuterogattii R265

Mixed, incl. Receptor complex, and Regulation of response to biotic stimulus: CNBG_0463, CNBG_0362, CNBG_2442, CNBG_0169, CNBG_4819
Domain of unknown function (DUF4112), and LAG1, DNA binding: CNBG_1018, CNBG_0742, CNBG_2663, CNBG_3345, CNBG_3957
Mixed, incl. Spindle, and PPR repeat: CNBG_0278, CNBG_0313, CNBG_0270, CNBG_0290, CNBG_0618, CNBG_0893, CNBG_0870, CNBG_1173, CNBG_1285, CNBG_1553, CNBG_0957, CNBG_2773, CNBG_3128, CNBG_3255, CNBG_3713, CNBG_4004, CNBG_3227, CNBG_4081, CNBG_4695, CNBG_4322, CNBG_5130, CNBG_5610, CNBG_5791, CNBG_5507, CNBG_1574, CNBG_1964, CNBG_2479, CNBG_3129, CNBG_3694, CNBG_3743, CNBG_4404, CNBG_4569, CNBG_0156, CNBG_0256, CNBG_0811, CNBG_2921, CNBG_3870, CNBG_5231, CNBG_9593, CNBG_9039
Mixed, incl. PPR repeat, and Gamma-tubulin complex: CNBG_0313, CNBG_0270, CNBG_0290, CNBG_0618, CNBG_0893, CNBG_0870, CNBG_1285, CNBG_1553, CNBG_0957, CNBG_3255, CNBG_3713, CNBG_4004, CNBG_4081, CNBG_4322, CNBG_5610, CNBG_5507, CNBG_1964, CNBG_2479, CNBG_3743, CNBG_4404, CNBG_4569, CNBG_0156, CNBG_0256, CNBG_0811, CNBG_2921, CNBG_3870, CNBG_5231, CNBG_9593, CNBG_9039
Mixed, incl. PPR repeat, and Gamma-tubulin complex: CNBG_0313, CNBG_0270, CNBG_0290, CNBG_0618, CNBG_0870, CNBG_1285, CNBG_0957, CNBG_3255, CNBG_4081, CNBG_4322, CNBG_5610, CNBG_2479, CNBG_3743, CNBG_4404, CNBG_4569, CNBG_0156, CNBG_0256, CNBG_2921, CNBG_3870, CNBG_9593, CNBG_9039
Mixed, incl. Gamma-tubulin complex, and PPR repeat: CNBG_0313, CNBG_0270, CNBG_0618, CNBG_0870, CNBG_1285, CNBG_3255, CNBG_4081, CNBG_4322, CNBG_3743, CNBG_4404, CNBG_4569, CNBG_0156, CNBG_0256, CNBG_3870, CNBG_9593, CNBG_9039
Mixed, incl. Gamma-tubulin complex, and Membrane assembly: CNBG_0313, CNBG_0270, CNBG_1285, CNBG_4081, CNBG_4322, CNBG_3743, CNBG_0156, CNBG_0256, CNBG_3870, CNBG_9593, CNBG_9039
Gamma-tubulin complex: CNBG_0313, CNBG_0270, CNBG_4081, CNBG_3743, CNBG_3870, CNBG_9039
Outer kinetochore: CNBG_0893, CNBG_1553, CNBG_4004, CNBG_1964, CNBG_5231
Mixed, incl. Purine-cytosine permease Fcy2/21/22, and Glycosyl hydrolase catalytic core: CNBG_0278, CNBG_1173, CNBG_2773, CNBG_3128, CNBG_3227, CNBG_4695, CNBG_5130, CNBG_5791, CNBG_1574, CNBG_3129, CNBG_3694
Purine-cytosine permease Fcy2/21/22, and Ubiquitin carboxyl-terminal hydrolase: CNBG_1173, CNBG_3227, CNBG_4695, CNBG_5130, CNBG_5791
Mixed, incl. MHC class II antigen presentation, and Chitin synthase activity: CNBG_0388, CNBG_0345, CNBG_1478, CNBG_1295, CNBG_1355, CNBG_1375, CNBG_1675, CNBG_1017, CNBG_1027, CNBG_1077, CNBG_1925, CNBG_1262, CNBG_2275, CNBG_2483, CNBG_2588, CNBG_1672, CNBG_3298, CNBG_2427, CNBG_3563, CNBG_2807, CNBG_3062, CNBG_3602, CNBG_3712, CNBG_4635, CNBG_4943, CNBG_5343, CNBG_4922, CNBG_4942, CNBG_5993, CNBG_6045, CNBG_5357, CNBG_5532, CNBG_6082, CNBG_1129, CNBG_2144, CNBG_2274, CNBG_3014, CNBG_3339, CNBG_3484, CNBG_4193, CNBG_4614, CNBG_5359, CNBG_0176, CNBG_0346, CNBG_0426, CNBG_1726, CNBG_1981, CNBG_2146, CNBG_2731, CNBG_3476, CNBG_4411, CNBG_4711, CNBG_4981, CNBG_5834, CNBG_6061, CNBG_6121, CNBG_9380, CNBG_9216, CNBG_9457
Mixed, incl. MHC class II antigen presentation, and Iron ion homeostasis: CNBG_0388, CNBG_0345, CNBG_1478, CNBG_1295, CNBG_1355, CNBG_1675, CNBG_1017, CNBG_1027, CNBG_1077, CNBG_1925, CNBG_1262, CNBG_2588, CNBG_1672, CNBG_3298, CNBG_2427, CNBG_3563, CNBG_2807, CNBG_3062, CNBG_3602, CNBG_4635, CNBG_4943, CNBG_5343, CNBG_4922, CNBG_4942, CNBG_5993, CNBG_6045, CNBG_5532, CNBG_6082, CNBG_1129, CNBG_2144, CNBG_3014, CNBG_3339, CNBG_3484, CNBG_4193, CNBG_4614, CNBG_5359, CNBG_0176, CNBG_0346, CNBG_0426, CNBG_1981, CNBG_2146, CNBG_3476, CNBG_4411, CNBG_4711, CNBG_5834, CNBG_6061, CNBG_9380
Mixed, incl. Iron ion homeostasis, and Serine hydrolase activity: CNBG_0388, CNBG_0345, CNBG_1295, CNBG_1027, CNBG_1077, CNBG_2588, CNBG_3298, CNBG_3563, CNBG_2807, CNBG_3602, CNBG_4943, CNBG_5343, CNBG_4922, CNBG_4942, CNBG_5993, CNBG_5532, CNBG_6082, CNBG_1129, CNBG_2144, CNBG_5359, CNBG_0176, CNBG_0346, CNBG_0426, CNBG_1981, CNBG_2146, CNBG_3476, CNBG_4411, CNBG_4711, CNBG_9380
Mixed, incl. Multicopper oxidase, and Iron permease FTR1 family: CNBG_0388, CNBG_0345, CNBG_1077, CNBG_2807, CNBG_3602, CNBG_4943, CNBG_5343, CNBG_4922, CNBG_4942, CNBG_2144, CNBG_0346, CNBG_1981, CNBG_2146, CNBG_3476, CNBG_9380
Ferroxidase complex, and Multicopper oxidase: CNBG_3602, CNBG_4943, CNBG_4922, CNBG_4942, CNBG_2144, CNBG_9380
Peroxisome biogenesis factor 2/10, and Serine hydrolase activity: CNBG_0388, CNBG_0345, CNBG_2807, CNBG_0346, CNBG_1981
Mixed, incl. Subtilase family, and Heparan sulfate/heparin (HS-GAG) metabolism: CNBG_1295, CNBG_1027, CNBG_2588, CNBG_3563, CNBG_5993, CNBG_5532, CNBG_1129, CNBG_5359, CNBG_0176, CNBG_4411, CNBG_4711
Subtilase family, and Leucine-rich repeat domain superfamily: CNBG_1027, CNBG_5993, CNBG_1129, CNBG_5359, CNBG_4411
MHC class II antigen presentation: CNBG_1478, CNBG_1355, CNBG_1675, CNBG_1017, CNBG_1925, CNBG_1262, CNBG_1672, CNBG_3062, CNBG_4635, CNBG_6045, CNBG_3014, CNBG_3339, CNBG_3484, CNBG_4193, CNBG_4614, CNBG_6061
Xylanase inhibitor N-terminal, and Serine carboxypeptidase: CNBG_1478, CNBG_1355, CNBG_1675, CNBG_1017, CNBG_1925, CNBG_1672, CNBG_3062, CNBG_4635, CNBG_3484, CNBG_4193, CNBG_4614
Xylanase inhibitor N-terminal, and Peptidase M16, zinc-binding site: CNBG_1355, CNBG_1672, CNBG_4635, CNBG_3484, CNBG_4193
Chitin synthase activity, and Exomer complex: CNBG_1375, CNBG_2275, CNBG_2483, CNBG_3712, CNBG_5357, CNBG_2274, CNBG_1726, CNBG_2731, CNBG_4981, CNBG_6121, CNBG_9216, CNBG_9457
Chitin synthase activity: CNBG_1375, CNBG_2483, CNBG_5357, CNBG_2274, CNBG_1726
Mixed, incl. Tuberculosis, and Hsp90 protein binding: CNBG_0808, CNBG_0775, CNBG_2382, CNBG_4127, CNBG_4412, CNBG_5355, CNBG_4524
Intra-Golgi and retrograde Golgi-to-ER traffic: CNBG_0223, CNBG_0343, CNBG_0260, CNBG_0608, CNBG_0490, CNBG_0780, CNBG_1545, CNBG_0842, CNBG_1963, CNBG_2293, CNBG_2308, CNBG_2313, CNBG_2300, CNBG_1617, CNBG_2042, CNBG_2312, CNBG_3175, CNBG_4258, CNBG_3884, CNBG_4287, CNBG_4312, CNBG_4467, CNBG_4622, CNBG_4862, CNBG_5836, CNBG_5322, CNBG_5702, CNBG_0054, CNBG_0159, CNBG_1694, CNBG_2584, CNBG_2649, CNBG_2779, CNBG_3114, CNBG_4374, CNBG_4529, CNBG_4554, CNBG_4704, CNBG_5394, CNBG_5704, CNBG_5964, CNBG_0761, CNBG_2011, CNBG_2066, CNBG_2276, CNBG_3291, CNBG_4766, CNBG_4901, CNBG_5406, CNBG_5956, CNBG_6096, CNBG_9447, CNBG_9512, CNBG_9081, CNBG_9448
Retrograde transport at the Trans-Golgi-Network, and SNAP receptor activity: CNBG_0223, CNBG_0343, CNBG_0260, CNBG_0608, CNBG_1545, CNBG_1963, CNBG_2293, CNBG_2308, CNBG_1617, CNBG_2042, CNBG_2312, CNBG_3175, CNBG_4258, CNBG_3884, CNBG_4287, CNBG_4467, CNBG_4622, CNBG_4862, CNBG_5836, CNBG_5322, CNBG_0054, CNBG_1694, CNBG_2584, CNBG_2649, CNBG_2779, CNBG_3114, CNBG_4374, CNBG_4704, CNBG_5704, CNBG_0761, CNBG_2011, CNBG_2276, CNBG_3291, CNBG_4901, CNBG_9447, CNBG_9512, CNBG_9448
SNAP receptor activity, and Syntaxin binding: CNBG_0343, CNBG_0260, CNBG_0608, CNBG_1963, CNBG_2293, CNBG_2308, CNBG_1617, CNBG_2312, CNBG_3175, CNBG_4258, CNBG_3884, CNBG_5836, CNBG_0054, CNBG_2584, CNBG_2649, CNBG_4704, CNBG_5704, CNBG_0761, CNBG_4901, CNBG_9512
SNAP receptor activity, and Syntaxin binding: CNBG_0260, CNBG_1963, CNBG_2308, CNBG_1617, CNBG_2312, CNBG_3175, CNBG_3884, CNBG_5836, CNBG_2584, CNBG_2649, CNBG_0761
Snare region anchored in the vesicle membrane C-terminus, and Longin domain: CNBG_0260, CNBG_2312, CNBG_3175, CNBG_3884, CNBG_5836
Mixed, incl. COPII vesicle coat, and Cargo concentration in the ER: CNBG_0123, CNBG_0410, CNBG_0973, CNBG_0117, CNBG_1860, CNBG_2850, CNBG_2945, CNBG_6197, CNBG_3069, CNBG_4804, CNBG_5639, CNBG_0836, CNBG_1571, CNBG_2926, CNBG_3696
SNAP receptor activity: CNBG_0343, CNBG_0608, CNBG_2293, CNBG_0054, CNBG_9512
Golgi transport complex, and GARP complex: CNBG_4467, CNBG_4622, CNBG_4862, CNBG_5322, CNBG_1694, CNBG_4374, CNBG_2011, CNBG_2276, CNBG_3291, CNBG_9447, CNBG_9448
Golgi transport complex: CNBG_4622, CNBG_4862, CNBG_5322, CNBG_2011, CNBG_3291
COPII vesicle coat, and Vesicle coating: CNBG_0410, CNBG_0973, CNBG_2850, CNBG_6197, CNBG_3069, CNBG_4804, CNBG_5639, CNBG_1571, CNBG_2926, CNBG_3696
COPI vesicle coat, and emp24/gp25L/p24 family/GOLD: CNBG_0490, CNBG_0780, CNBG_0842, CNBG_2313, CNBG_2300, CNBG_4554, CNBG_5394, CNBG_5964, CNBG_2066, CNBG_4766, CNBG_5406, CNBG_5956, CNBG_6096, CNBG_9081
COPI vesicle coat: CNBG_0780, CNBG_0842, CNBG_2300, CNBG_2066, CNBG_5406, CNBG_5956
COPII vesicle coat: CNBG_0973, CNBG_2850, CNBG_6197, CNBG_4804, CNBG_5639
emp24/gp25L/p24 family/GOLD: CNBG_0490, CNBG_2313, CNBG_5964, CNBG_6096, CNBG_9081
Mixed, incl. RAB geranylgeranylation, and Exocytosis: CNBG_0353, CNBG_0553, CNBG_1013, CNBG_1195, CNBG_1418, CNBG_1893, CNBG_2038, CNBG_1905, CNBG_2080, CNBG_2340, CNBG_2713, CNBG_2607, CNBG_2757, CNBG_4002, CNBG_3032, CNBG_3832, CNBG_3799, CNBG_4353, CNBG_3462, CNBG_4076, CNBG_4457, CNBG_4617, CNBG_4772, CNBG_5082, CNBG_5087, CNBG_6083, CNBG_6118, CNBG_5612, CNBG_6012, CNBG_6077, CNBG_0394, CNBG_1299, CNBG_2279, CNBG_2689, CNBG_4759, CNBG_4824, CNBG_5619, CNBG_6119, CNBG_0316, CNBG_0616, CNBG_3181, CNBG_3206, CNBG_3461, CNBG_3471, CNBG_4080, CNBG_6036, CNBG_9010, CNBG_9050, CNBG_9329, CNBG_9335
